L-proline biosynthesis in Burkholderia pseudomallei K96243

Class: Amino-acid biosynthesis. Proteins placed by automatic annotation (unreviewed entries).

Sub-pathway: L-proline from L-glutamate 5-semialdehyde
Step 1 of 1: pyrroline-5-carboxylate reductase (EC 1.5.1.2). Genes: proC (BPSL2847, Q63R27)
  L-proline + NADP(+) = (S)-1-pyrroline-5-carboxylate + NADPH + 2 H(+) [RHEA:14109]
  L-proline + NAD(+) = (S)-1-pyrroline-5-carboxylate + NADH + 2 H(+) [RHEA:14105]
